EMBL GEMs Intestinibacillus massiliensis type strain Marseille P3216: Butanoate metabolism
Organism: Intestinibacillus massiliensis type strain Marseille P3216
4 reactions and 3 genes.
The model file names no subsystems; reactions are grouped by the subsystem or pathway that their identifiers have in BiGG, VMH, KEGG or MetaCyc, so a group may be only a fragment of its pathway.

1. 4-hydroxybutanoyl-CoA dehydratase (4HBCOAH)
   4-Hydroxybutanoyl-CoA => H2O + Vinylacetyl-CoA  (cytosol)
   Genes: WP_087066065.1

2. Butyrate kinase (BUTKr), EC 2.7.2.7
   ATP + Butyrate (n-C4:0) => ADP + Butanoyl phosphate  (cytosol)

3. Phosphate butyryltransferase (PBUTT), EC 2.3.1.19
   Butanoyl-CoA + Phosphate <=> CoA + Butanoyl phosphate  (cytosol)
   Genes: WP_087064926.1

4. HCO3 equilibration reaction (HCO3E), EC 4.2.1.1
   CO2 + H2O <=> H+ + Bicarbonate  (cytosol)
   Genes: WP_087065836.1 (can also be spontaneous)